# Vitamin B6 metabolism - Bordetella bronchialis
KEGG pathway bbro00750
Organism: Bordetella bronchialis (Prokaryotes > Bacteria > Betaproteobacteria > Bordetella)
The steps and any description are KEGG's general ones. This genome's genes are matched to them by orthology.
Class: Metabolism > Metabolism of cofactors and vitamins

Pyridoxal phosphate biosynthesis, erythrose-4P => pyridoxal-P (module M00124, partly present)
(1) D-Erythrose 4-phosphate <=> 4-Phospho-D-erythronate. Reaction R01825. No gene is listed for this step.
(2) 4-Phospho-D-erythronate <=> 2-Oxo-3-hydroxy-4-phosphobutanoate. Reaction R04210. No gene is listed for this step.
(3) 2-Oxo-3-hydroxy-4-phosphobutanoate <=> O-Phospho-4-hydroxy-L-threonine. O-Phospho-4-hydroxy-L-threonine + 2-Oxoglutarate <=> 2-Oxo-3-hydroxy-4-phosphobutanoate + L-Glutamate (R05085, EC 2.6.1.52). Catalysed by phosphoserine aminotransferase: BAU06_17940.
(4) O-Phospho-4-hydroxy-L-threonine => 2-Amino-3-oxo-4-phosphonooxybutyrate. O-Phospho-4-hydroxy-L-threonine + NAD+ <=> 2-Amino-3-oxo-4-phosphonooxybutyrate + NADH + H+ (R05681, EC 1.1.1.262). Catalysed by 4-hydroxythreonine-4-phosphate dehydrogenase: BAU06_17190.
(5) 2-Amino-3-oxo-4-phosphonooxybutyrate => 3-Amino-2-oxopropyl phosphate. 2-Amino-3-oxo-4-phosphonooxybutyrate <=> 3-Amino-2-oxopropyl phosphate + CO2 (R07406, EC 1.1.1.262). Catalysed by 4-hydroxythreonine-4-phosphate dehydrogenase: BAU06_17190.
(6) 3-Amino-2-oxopropyl phosphate => Pyridoxine phosphate. 3-Amino-2-oxopropyl phosphate + 1-Deoxy-D-xylulose 5-phosphate <=> Pyridoxine phosphate + Orthophosphate + 2 H2O (R05838, EC 2.6.99.2). Catalysed by pyridoxine 5-phosphate synthase: BAU06_08390.
(7) Pyridoxine phosphate => Pyridoxal phosphate. Pyridoxine phosphate + Oxygen <=> Hydrogen peroxide + Pyridoxal phosphate (R00278, EC 1.4.3.5). Catalysed by pyridoxamine 5'-phosphate oxidase: BAU06_05290.

Further reactions
- O-Phospho-4-hydroxy-L-threonine => 4-Hydroxy-L-threonine. O-Phospho-4-hydroxy-L-threonine + H2O <=> 4-Hydroxy-L-threonine + Orthophosphate (R05086, EC 4.2.3.1). Catalysed by threonine synthase: BAU06_17160.
- Pyridoxine <=> Pyridoxal. Pyridoxine + NADP+ <=> Pyridoxal + NADPH + H+ (R01708, EC 1.1.1.65). Catalysed by pyridoxine 4-dehydrogenase: BAU06_15650.
- Pyridoxine <=> Pyridoxal. Pyridoxine + Oxygen <=> Pyridoxal + Hydrogen peroxide (R01711, EC 1.4.3.5). Catalysed by pyridoxamine 5'-phosphate oxidase: BAU06_05290.
- Pyridoxamine phosphate => Pyridoxal phosphate. Pyridoxamine phosphate + H2O + Oxygen <=> Pyridoxal phosphate + Ammonia + Hydrogen peroxide (R00277, EC 1.4.3.5). Catalysed by pyridoxamine 5'-phosphate oxidase: BAU06_05290.
- Pyridoxamine <=> Pyridoxal. Pyridoxamine + H2O + Oxygen <=> Pyridoxal + Ammonia + Hydrogen peroxide (R01710, EC 1.4.3.5). Catalysed by pyridoxamine 5'-phosphate oxidase: BAU06_05290.
